Organism: Anaerobacillus alkalidiazotrophicus. Proteins placed by automatic annotation (unreviewed entries).

Sub-pathway: cob(II)yrinate a,c-diamide from sirohydrochlorin (anaerobic route)
Step 10 of 10: cobyrinate a,c-diamide synthase (glutamine-hydrolyzing) (EC 6.3.5.11). Genes: cbiA (BKP45_14105, A0A1S2M492)
  cob(II)yrinate + 2 L-glutamine + 2 ATP + 2 H2O = cob(II)yrinate a,c diamide + 2 L-glutamate + 2 ADP + 2 phosphate + 2 H(+) [RHEA:26289]

Sub-pathway: adenosylcobalamin from cob(II)yrinate a,c-diamide
Step 5 of 7: adenosylcobinamide-phosphate guanylyltransferase (EC 2.7.7.62); adenosylcobinamide kinase (EC 2.7.1.156). Genes: BKP45_00785 (A0A1S2M9W7)
  adenosylcob(III)inamide phosphate + GTP + H(+) = adenosylcob(III)inamide-GDP + diphosphate [RHEA:22712]
  adenosylcob(III)inamide + GTP = adenosylcob(III)inamide phosphate + GDP + H(+) [RHEA:15765]
  adenosylcob(III)inamide + ATP = adenosylcob(III)inamide phosphate + ADP + H(+) [RHEA:15769]
Step 5 of 7: adenosylcobinamide-phosphate guanylyltransferase (EC 2.7.7.62); adenosylcobinamide kinase (EC 2.7.1.156). Genes: BKP45_00800 (A0A1S2MA38)
  adenosylcob(III)inamide phosphate + GTP + H(+) = adenosylcob(III)inamide-GDP + diphosphate [RHEA:22712]
  adenosylcob(III)inamide + ATP = adenosylcob(III)inamide phosphate + ADP + H(+) [RHEA:15769]
  adenosylcob(III)inamide + GTP = adenosylcob(III)inamide phosphate + GDP + H(+) [RHEA:15765]
Step 7 of 7: adenosylcobinamide-GDP ribazoletransferase (EC 2.7.8.26). Genes: cobS (BKP45_00795, A0A1S2M988)
  alpha-ribazole + adenosylcob(III)inamide-GDP = adenosylcob(III)alamin + GMP + H(+) [RHEA:16049]
  alpha-ribazole 5'-phosphate + adenosylcob(III)inamide-GDP = adenosylcob(III)alamin 5'-phosphate + GMP + H(+) [RHEA:23560]

Not placed at a step:
Member: threonine-phosphate decarboxylase (EC 4.1.1.81). Genes: BKP45_00805 (A0A1S2M9Q8)
  O-phospho-L-threonine + H(+) = (R)-1-aminopropan-2-yl phosphate + CO2 [RHEA:11492]
Other members. Genes: cobQ (BKP45_14110, A0A1S2M3V3), cobD (BKP45_00810, A0A1S2MCI8)

Pathway: adenosylcobalamin biosynthesis (cofactor biosynthesis) in Anaerobacillus alkalidiazotrophicus.
